# Prpf4
Organism: Mus musculus (translated from human by orthology)
Evidence: text mining, prediction, high-throughput screens or automatic expansion of pathway diagrams; not curated as such by hand
Identifier: Q9DAW6
Protein name: U4/U6 small nuclear ribonucleoprotein Prp4

Text-mined or predicted regulation:
Transcription factors without a cited paper, each regulates transcription of Prpf4: Egr1 [ENCODE-proximal]; Ets1, Spi1 [PAZAR, DoRothEA confidence D]; Nr2c2 [ReMap, DoRothEA confidence D]